Gluconeogenesis in Actibacterium EMB200-NS6

Genome GCF_001305615.1 (Alphaproteobacteria); 4 of 6 orthologous groups present.

- PpsA, Phosphoenolpyruvate synthase/pyruvate phosphate dikinase (COG0574; EC 2.7.9.1;EC 2.7.9.2): TQ29_RS11830 (WP_054539325.1, 849 aa), TQ29_RS12785 (WP_054539484.1, 355 aa), TQ29_RS12790 (WP_207642711.1, 612 aa)
  pyruvate + phosphate + ATP = phosphoenolpyruvate + AMP + diphosphate + H(+); pyruvate + ATP + H2O = phosphoenolpyruvate + AMP + phosphate + 2 H(+)
- PckA, Phosphoenolpyruvate carboxykinase, ATP-dependent (COG1866; EC 4.1.1.49): TQ29_RS01750 (WP_054537786.1, 532 aa)
  oxaloacetate + ATP = phosphoenolpyruvate + ADP + CO2
- Fbp, Fructose-1,6-bisphosphatase (COG0158; EC 3.1.3.11): TQ29_RS11240 (WP_054539231.1, 335 aa)
  beta-D-fructose 1,6-bisphosphate + H2O = beta-D-fructose 6-phosphate + phosphate
- SuhB, Archaeal fructose-1,6-bisphosphatase (COG0483; EC 3.1.3.11): TQ29_RS04065 (WP_054538121.1, 262 aa), TQ29_RS04715 (WP_157445513.1, 266 aa), TQ29_RS17010 (WP_054540140.1, 257 aa)
  beta-D-fructose 1,6-bisphosphate + H2O = beta-D-fructose 6-phosphate + phosphate
Not found in this genome: PckG (COG1274), FbpC (COG3855)
